Organism: Eragrostis curvula
Source: MapMan bin assignment (PLAZA 5.0)

Component mtRPL1 (2):
EJB05_56386, EJB05_41169

Component mtRPL10 or psRPL10 (1):
EJB05_07064

Component mtRPL11 (1):
EJB05_22053

Component mtRPL13 (4):
EJB05_05737, EJB05_47731, EJB05_47780, EJB05_52699

Component mtRPL14 (3):
EJB05_00315, EJB05_11104, EJB05_11116

Component mtRPL15 (1):
EJB05_30935

Component mtRPL17 (4):
EJB05_18696, EJB05_32403, EJB05_50258, EJB05_56114

Component mtRPL18 (4):
EJB05_05076, EJB05_47142, EJB05_50136, EJB05_05060

Component mtRPL19 (4):
EJB05_44572, EJB05_44566, EJB05_35034, EJB05_32617

Component mtRPL20 (2):
EJB05_17085 EJB05_36705

Component mtRPL21 (1):
EJB05_54035

Component mtRPL22 (1):
EJB05_31975

Component mtRPL23 (1):
EJB05_06339

Component mtRPL24 (4):
EJB05_02159, EJB05_02180, EJB05_29647, EJB05_58041

Component mtRPL27 (2):
EJB05_21699, EJB05_37083

Component mtRPL28 (3):
EJB05_12114, EJB05_12078, EJB05_17786

Component mtRPL29 (2):
EJB05_46543, EJB05_46575

Component mtRPL30 (2):
EJB05_47483, EJB05_47466

Component mtRPL33 (2):
EJB05_06482 EJB05_36827

Component mtRPL36 (1):
EJB05_03886

Component mtRPL3 (1):
EJB05_32084

Component mtRPL4 (3):
EJB05_01598, EJB05_03272, EJB05_27516

Component mtRPL5 (2):
EJB05_35288, EJB05_14502

Component mtRPL6 (1):
EJB05_43948

Component mtRPL7/L12 (5):
EJB05_04698, EJB05_11106, EJB05_11118, EJB05_55887, EJB05_57312

Component mtRPL9 (2):
EJB05_53340, EJB05_46639

MapMan bin: Protein biosynthesis > organelle machinery > mitochondrial ribosome > large ribosomal subunit proteome
Identifier: 17.7.1.1
Parent bin: Protein biosynthesis > organelle machinery > mitochondrial ribosome
Child terms with annotated genes: Protein biosynthesis > organelle machinery > mitochondrial ribosome > large ribosomal subunit proteome > component mtRPL1 (2); Protein biosynthesis > organelle machinery > mitochondrial ribosome > large ribosomal subunit proteome > component mtRPL10 or psRPL10 (1); Protein biosynthesis > organelle machinery > mitochondrial ribosome > large ribosomal subunit proteome > component mtRPL11 (1); Protein biosynthesis > organelle machinery > mitochondrial ribosome > large ribosomal subunit proteome > component mtRPL13 (4); Protein biosynthesis > organelle machinery > mitochondrial ribosome > large ribosomal subunit proteome > component mtRPL14 (3); Protein biosynthesis > organelle machinery > mitochondrial ribosome > large ribosomal subunit proteome > component mtRPL15 (1); Protein biosynthesis > organelle machinery > mitochondrial ribosome > large ribosomal subunit proteome > component mtRPL17 (4); Protein biosynthesis > organelle machinery > mitochondrial ribosome > large ribosomal subunit proteome > component mtRPL18 (4); Protein biosynthesis > organelle machinery > mitochondrial ribosome > large ribosomal subunit proteome > component mtRPL19 (4); Protein biosynthesis > organelle machinery > mitochondrial ribosome > large ribosomal subunit proteome > component mtRPL20 (2); Protein biosynthesis > organelle machinery > mitochondrial ribosome > large ribosomal subunit proteome > component mtRPL21 (1); Protein biosynthesis > organelle machinery > mitochondrial ribosome > large ribosomal subunit proteome > component mtRPL22 (1); Protein biosynthesis > organelle machinery > mitochondrial ribosome > large ribosomal subunit proteome > component mtRPL23 (1); Protein biosynthesis > organelle machinery > mitochondrial ribosome > large ribosomal subunit proteome > component mtRPL24 (4); Protein biosynthesis > organelle machinery > mitochondrial ribosome > large ribosomal subunit proteome > component mtRPL27 (2); Protein biosynthesis > organelle machinery > mitochondrial ribosome > large ribosomal subunit proteome > component mtRPL28 (3); Protein biosynthesis > organelle machinery > mitochondrial ribosome > large ribosomal subunit proteome > component mtRPL29 (2); Protein biosynthesis > organelle machinery > mitochondrial ribosome > large ribosomal subunit proteome > component mtRPL30 (2); Protein biosynthesis > organelle machinery > mitochondrial ribosome > large ribosomal subunit proteome > component mtRPL33 (2); Protein biosynthesis > organelle machinery > mitochondrial ribosome > large ribosomal subunit proteome > component mtRPL36 (1); Protein biosynthesis > organelle machinery > mitochondrial ribosome > large ribosomal subunit proteome > component mtRPL3 (1); Protein biosynthesis > organelle machinery > mitochondrial ribosome > large ribosomal subunit proteome > component mtRPL4 (3); Protein biosynthesis > organelle machinery > mitochondrial ribosome > large ribosomal subunit proteome > component mtRPL5 (2); Protein biosynthesis > organelle machinery > mitochondrial ribosome > large ribosomal subunit proteome > component mtRPL6 (1); Protein biosynthesis > organelle machinery > mitochondrial ribosome > large ribosomal subunit proteome > component mtRPL7/L12 (5); Protein biosynthesis > organelle machinery > mitochondrial ribosome > large ribosomal subunit proteome > component mtRPL9 (2)
